Thiamine diphosphate biosynthesis in Ureibacillus antri

Class: Cofactor biosynthesis. Proteins placed by automatic annotation (unreviewed entries).

Sub-pathway: 4-methyl-5-(2-phosphoethyl)-thiazole from 5-(2-hydroxyethyl)-4-methylthiazole
Step 1 of 1: hydroxyethylthiazole kinase (EC 2.7.1.50). Genes: thiM (EK386_10240, A0A432LC11)
  5-(2-hydroxyethyl)-4-methylthiazole + ATP = 4-methyl-5-(2-phosphooxyethyl)-thiazole + ADP + H(+) [RHEA:24212]

Sub-pathway: thiamine phosphate from 4-amino-2-methyl-5-diphosphomethylpyrimidine and 4-methyl-5-(2-phosphoethyl)-thiazole
Step 1 of 1: thiamine phosphate synthase (EC 2.5.1.3). Genes: thiE (EK386_10230, A0A432LBV6)
  2-(2-carboxy-4-methylthiazol-5-yl)ethyl phosphate + 4-amino-2-methyl-5-(diphosphooxymethyl)pyrimidine + 2 H(+) = thiamine phosphate + CO2 + diphosphate [RHEA:47848]
  2-[(2R,5Z)-2-carboxy-4-methylthiazol-5(2H)-ylidene]ethyl phosphate + 4-amino-2-methyl-5-(diphosphooxymethyl)pyrimidine + 2 H(+) = thiamine phosphate + CO2 + diphosphate [RHEA:47844]
  4-methyl-5-(2-phosphooxyethyl)-thiazole + 4-amino-2-methyl-5-(diphosphooxymethyl)pyrimidine + H(+) = thiamine phosphate + diphosphate [RHEA:22328]

Not placed at a step:
Member: tRNA uracil 4-sulfurtransferase (EC 2.8.1.4). Genes: thiI (EK386_02040, A0A432LI14)
  [ThiI sulfur-carrier protein]-S-sulfanyl-L-cysteine + a uridine in tRNA + 2 reduced [2Fe-2S]-[ferredoxin] + ATP + H(+) = [ThiI sulfur-carrier protein]-L-cysteine + a 4-thiouridine in tRNA + 2 oxidized [2Fe-2S]-[ferredoxin] + AMP + diphosphate [RHEA:24176]
  [ThiS sulfur-carrier protein]-C-terminal Gly-Gly-AMP + S-sulfanyl-L-cysteinyl-[cysteine desulfurase] + AH2 = [ThiS sulfur-carrier protein]-C-terminal-Gly-aminoethanethioate + L-cysteinyl-[cysteine desulfurase] + A + AMP + 2 H(+) [RHEA:43340]
Member: phosphomethylpyrimidine synthase (EC 4.1.99.17). Genes: thiC (EK386_14945, A0A3S0R541)
  5-amino-1-(5-phospho-beta-D-ribosyl)imidazole + S-adenosyl-L-methionine = 4-amino-2-methyl-5-(phosphooxymethyl)pyrimidine + CO + 5'-deoxyadenosine + formate + L-methionine + 3 H(+) [RHEA:24840]
Member: thiazole synthase (EC 2.8.1.10). Genes: thiG (EK386_07535, A0A432LCS8)
  [ThiS sulfur-carrier protein]-C-terminal-Gly-aminoethanethioate + 2-iminoacetate + 1-deoxy-D-xylulose 5-phosphate = [ThiS sulfur-carrier protein]-C-terminal Gly-Gly + 2-[(2R,5Z)-2-carboxy-4-methylthiazol-5(2H)-ylidene]ethyl phosphate + 2 H2O + H(+) [RHEA:26297]
Member: aminopyrimidine aminohydrolase (EC 3.5.99.2). Genes: tenA (EK386_10245, A0A432LBS5)
  4-amino-5-aminomethyl-2-methylpyrimidine + H2O = 4-amino-5-hydroxymethyl-2-methylpyrimidine + NH4(+) [RHEA:31799]
  thiamine + H2O = 5-(2-hydroxyethyl)-4-methylthiazole + 4-amino-5-hydroxymethyl-2-methylpyrimidine + H(+) [RHEA:17509]
